# Pyruvate metabolism - Escherichia coli BL21(DE3)
KEGG pathway ebl00620
Organism: Escherichia coli BL21(DE3) (Prokaryotes > Bacteria > Enterobacteria > Escherichia)
Projected from a reference pathway through KEGG orthologs, so not all of it need apply to this organism.
Class: Metabolism > Carbohydrate metabolism

[Pyruvate oxidation, pyruvate => acetyl-CoA (module M00307, complete in this genome)]
(1) Pyruvate + Thiamin diphosphate => 2-(alpha-Hydroxyethyl)thiamine diphosphate. Pyruvate + Thiamin diphosphate <=> 2-(alpha-Hydroxyethyl)thiamine diphosphate + CO2 (R00014, EC 1.2.4.1). Catalysed by pyruvate dehydrogenase E1 component: aceE (ECD_00113).
(2) 2-(alpha-Hydroxyethyl)thiamine diphosphate + Enzyme N6-(lipoyl)lysine <=> [Dihydrolipoyllysine-residue acetyltransferase] S-acetyldihydrolipoyllysine + Thiamin diphosphate (R03270, EC 1.2.4.1). Catalysed by pyruvate dehydrogenase E1 component: aceE.
(3) [Dihydrolipoyllysine-residue acetyltransferase] S-acetyldihydrolipoyllysine <=> Acetyl-CoA + Enzyme N6-(dihydrolipoyl)lysine. Acetyl-CoA + Enzyme N6-(dihydrolipoyl)lysine <=> CoA + [Dihydrolipoyllysine-residue acetyltransferase] S-acetyldihydrolipoyllysine (R02569, EC 2.3.1.12). Catalysed by pyruvate dehydrogenase E2 component (dihydrolipoyllysine-residue acetyltransferase): aceF (ECD_00114).
* Alternative to steps 1-3: Pyruvate => Acetyl-CoA. Pyruvate + CoA + NAD+ <=> Acetyl-CoA + CO2 + NADH + H+ (R00209, EC 1.2.1.104). Catalysed by pyruvate dehydrogenase E1 component: aceE; dihydrolipoyl dehydrogenase: lpd (ECD_00115); pyruvate dehydrogenase E2 component (dihydrolipoyllysine-residue acetyltransferase): aceF. Alternatively: 2 Reduced ferredoxin + Acetyl-CoA + CO2 + 2 H+ <=> 2 Oxidized ferredoxin + Pyruvate + CoA (R01196, EC 1.2.7.1). Catalysed by pyruvate-ferredoxin/flavodoxin oxidoreductase: pfo (ECD_01349). Alternatively: Pyruvate + CoA + Oxidized flavodoxin <=> Acetyl-CoA + CO2 + Reduced flavodoxin (R10866, EC 1.2.8.1). Catalysed by pyruvate-ferredoxin/flavodoxin oxidoreductase: pfo.
(4) Enzyme N6-(dihydrolipoyl)lysine <=> Enzyme N6-(lipoyl)lysine. Enzyme N6-(dihydrolipoyl)lysine + NAD+ <=> Enzyme N6-(lipoyl)lysine + NADH + H+ (R07618, EC 1.8.1.4). Catalysed by dihydrolipoyl dehydrogenase: lpd.

[Phosphate acetyltransferase-acetate kinase pathway, acetyl-CoA => acetate (module M00579, complete in this genome)]
(1) Acetyl-CoA <=> Acetyl phosphate. Acetyl-CoA + Orthophosphate <=> CoA + Acetyl phosphate (R00230, EC 2.3.1.8). Catalysed by phosphotransacetylase: eutD (ECD_02349); phosphate acetyltransferase: pta (ECD_02222).
(2) Acetyl phosphate <=> Acetate. ATP + Acetate <=> ADP + Acetyl phosphate (R00315, EC 2.7.2.1). Catalysed by acetate kinase: ackA (ECD_02221).

[CAM (Crassulacean acid metabolism), dark (module M00168, complete in this genome)]
(1) Phosphoenolpyruvate + CO2 => Oxaloacetate. Orthophosphate + Oxaloacetate <=> H2O + Phosphoenolpyruvate + CO2 (R00345, EC 4.1.1.31). Catalysed by phosphoenolpyruvate carboxylase: ppc (ECD_03841).
(2) Oxaloacetate <=> (S)-Malate. (S)-Malate + NAD+ <=> Oxaloacetate + NADH + H+ (R00342, EC 1.1.1.37). Catalysed by malate dehydrogenase: mdh (ECD_03096).

[Further reactions]
* (S)-Malate <=> Pyruvate + CO2. (S)-Malate + NADP+ <=> Pyruvate + CO2 + NADPH + H+ (R00216, EC 1.1.1.40). Catalysed by malate dehydrogenase (oxaloacetate-decarboxylating)(NADP+): maeB (ECD_02354).
* Pyruvate <=> Phosphoenolpyruvate. ATP + Pyruvate + H2O <=> AMP + Phosphoenolpyruvate + Orthophosphate (R00199, EC 2.7.9.2). Catalysed by pyruvate, water dikinase: ppsA (ECD_01671).
* Phosphoenolpyruvate => Pyruvate. ATP + Pyruvate <=> ADP + Phosphoenolpyruvate (R00200, EC 2.7.1.40). Catalysed by pyruvate kinase: pykA (ECD_01825), pykF (ECD_01645).
* Acetyl phosphate => Acetate. Acetyl phosphate + H2O <=> Acetate + Orthophosphate (R00317, EC 3.6.1.7). Catalysed by acylphosphatase: yccX (ECD_00972).
* Acetyl-CoA + Formate <=> Pyruvate. Acetyl-CoA + Formate <=> CoA + Pyruvate (R00212, EC 2.3.1.54). Catalysed by formate C-acetyltransferase: pflB (ECD_00907), tdcE (ECD_02981).
* Acetate <=> Acetyl adenylate. ATP + Acetate <=> Diphosphate + Acetyl adenylate (R00316, EC 6.2.1.1). Catalysed by acetyl-CoA synthetase: acs (ECD_03941).
* Acetyl adenylate <=> Acetyl-CoA. Acetyl adenylate + CoA <=> AMP + Acetyl-CoA (R00236, EC 6.2.1.1). Catalysed by acetyl-CoA synthetase: acs.
* Acetyl-CoA => Acetoacetyl-CoA. 2 Acetyl-CoA <=> CoA + Acetoacetyl-CoA (R00238, EC 2.3.1.9). Catalysed by acetyl-CoA C-acetyltransferase: atoB (ECD_02151), yqeF (ECD_02692).
* Acetyl-CoA => (S)-Malate. (S)-Malate + CoA <=> Acetyl-CoA + H2O + Glyoxylate (R00472, EC 2.3.3.9). Catalysed by malate synthase: glcB (ECD_02844), aceB (ECD_03886).
* (S)-Malate <=> Pyruvate. (S)-Malate + NAD+ <=> Pyruvate + CO2 + NADH + H+ (R00214, EC 1.1.1.38). Catalysed by malate dehydrogenase (oxaloacetate-decarboxylating): maeA (ECD_01437).
* Pyruvate => Acetate. Pyruvate + Ubiquinone + H2O <=> Acetate + Ubiquinol + CO2 (R03145, EC 1.2.5.1). Catalysed by pyruvate dehydrogenase (quinone): poxB (ECD_00876).
* Acetyl-CoA => Malonyl-CoA. ATP + Acetyl-CoA + HCO3- <=> ADP + Orthophosphate + Malonyl-CoA (R00742, EC 6.4.1.2). Catalysed by acetyl-CoA carboxylase, biotin carboxylase subunit: accC (ECD_03114); acetyl-CoA carboxylase carboxyl transferase subunit alpha: accA (ECD_00183); acetyl-CoA carboxylase carboxyl transferase subunit beta: accD (ECD_02241); acetyl-CoA carboxylase biotin carboxyl carrier protein: accB (ECD_03113).
* Acetyl-CoA <=> Acetate. Acetyl-CoA + Propanoate <=> Acetate + Propanoyl-CoA (R00928, EC 2.8.3.1). Catalysed by propionate CoA-transferase: ECD_04073.
* Acetyl-CoA => alpha-Isopropylmalate. alpha-Isopropylmalate + CoA <=> Acetyl-CoA + 3-Methyl-2-oxobutanoic acid + H2O (R01213, EC 2.3.3.13). Catalysed by 2-isopropylmalate synthase: leuA (ECD_00076).
* Pyruvate <=> (R)-Lactate. (R)-Lactate + Quinone <=> Pyruvate + Hydroquinone (R11591, EC 1.1.5.12). Catalysed by D-lactate dehydrogenase (quinone): dld (ECD_02063).
* (R)-Lactate <=> Pyruvate. (R)-Lactate + NAD+ <=> Pyruvate + NADH + H+ (R00704, EC 1.1.1.28). Catalysed by D-lactate dehydrogenase (quinone): dld; D-lactate dehydrogenase: ldhA (ECD_01352).
* Oxaloacetate <=> Phosphoenolpyruvate. ATP + Oxaloacetate <=> ADP + Phosphoenolpyruvate + CO2 (R00341, EC 4.1.1.49). Catalysed by phosphoenolpyruvate carboxykinase (ATP): pck (ECD_03255).
* Phosphoenolpyruvate => Pyruvate. Nucleoside triphosphate + Pyruvate <=> NDP + Phosphoenolpyruvate (R02320, EC 2.7.1.40). Catalysed by pyruvate kinase: pykA, pykF.
* (S)-Malate <=> Fumarate. (S)-Malate <=> Fumarate + H2O (R01082, EC 4.2.1.2). Catalysed by fumarate hydratase D: ydhZ (ECD_01644); fumarate hydratase, class I: fumA (ECD_01581), fumB (ECD_03993); fumarate hydratase, class II: fumC (ECD_01580); fumarate hydratase E: yggD (ECD_02760).
* Fumarate => Succinate. Quinone + Succinate <=> Hydroquinone + Fumarate (R02164, EC 1.3.5.1). Catalysed by succinate dehydrogenase flavoprotein subunit: frdA (ECD_04026); succinate dehydrogenase iron-sulfur subunit: frdB (ECD_04025); succinate dehydrogenase subunit C: frdC (ECD_04024); succinate dehydrogenase subunit D: frdD (ECD_04023).
* (S)-Malate <=> Oxaloacetate. (S)-Malate + FAD <=> Oxaloacetate + FADH2 (R01257, EC 1.1.5.4). Catalysed by malate dehydrogenase (quinone): mqo (ECD_02137).
* (S)-Lactate => Pyruvate. (S)-Lactate + 2 Ferricytochrome c <=> Pyruvate + 2 Ferrocytochrome c + 2 H+ (R00196, EC 1.1.2.3). Catalysed by L-lactate dehydrogenase (cytochrome): lldD (ECD_03463).
* Ethanol <=> Acetaldehyde. Ethanol + NADP+ <=> Acetaldehyde + NADPH + H+ (R00746, EC 1.1.1.2). Catalysed by alcohol/geraniol dehydrogenase (NADP+): ahr (ECD_04135); alcohol dehydrogenase (NADP+): yahK (ECD_00280).
* Acetaldehyde <=> Acetyl-CoA. Acetaldehyde + CoA + NAD+ <=> Acetyl-CoA + NADH + H+ (R00228, EC 1.2.1.10). Catalysed by aldehyde dehydrogenase: eutE (ECD_02346); acetaldehyde dehydrogenase / alcohol dehydrogenase: adhE (ECD_01215); acetaldehyde dehydrogenase: mhpF (ECD_00305).
* Acetaldehyde <=> Acetate. Acetaldehyde + NADP+ + H2O <=> Acetate + NADPH + H+ (R00711, EC 1.2.1.-). Catalysed by aldehyde dehydrogenase: aldB (ECD_03443).
* Ethanol <=> Acetaldehyde. Ethanol + NAD+ <=> Acetaldehyde + NADH + H+ (R00754, EC 1.1.1.1). Catalysed by S-(hydroxymethyl)glutathione dehydrogenase / alcohol dehydrogenase: frmA (ECD_00310); alcohol dehydrogenase: eutG (ECD_02344); acetaldehyde dehydrogenase / alcohol dehydrogenase: adhE; alcohol dehydrogenase, propanol-preferring: adhP (ECD_01436); alcohol dehydrogenase: yiaY (ECD_03444).
* (R)-S-Lactoylglutathione => (R)-Lactate. (R)-S-Lactoylglutathione + H2O <=> Glutathione + (R)-Lactate (R01736, EC 3.1.2.6). Catalysed by hydroxyacylglutathione hydrolase: gloB (ECD_00205), ycbL (ECD_00931).
* (R)-Lactaldehyde <=> Methylglyoxal. (R)-Lactaldehyde + NAD+ <=> Methylglyoxal + NADH + H+ (R02527, EC 1.1.1.79). Catalysed by glyoxylate/hydroxypyruvate reductase: ghrA (ECD_01030).
* Methylglyoxal => Pyruvate. Methylglyoxal + NAD+ + H2O <=> Pyruvate + NADH + H+ (R00203, EC 1.2.1.22). Catalysed by lactaldehyde dehydrogenase / glycolaldehyde dehydrogenase: aldA (ECD_01370).
* (S)-Lactaldehyde => (S)-Lactate. (S)-Lactaldehyde + NAD+ + H2O <=> (S)-Lactate + NADH + H+ (R01446, EC 1.2.1.22). Catalysed by lactaldehyde dehydrogenase / glycolaldehyde dehydrogenase: aldA.
* Methylglyoxal => (R)-Lactate. (R)-Lactate <=> Methylglyoxal + H2O (R09796, EC 4.2.1.130). Catalysed by D-lactate dehydratase / protein deglycase: hchA (ECD_01882).
* (R)-S-Lactoylglutathione <=> Methylglyoxal. (R)-S-Lactoylglutathione <=> Glutathione + Methylglyoxal (R02530, EC 4.4.1.5). Catalysed by lactoylglutathione lyase: gloA (ECD_01621).

[Other genes on the map]
* ghrB (ECD_03403): glyoxylate/hydroxypyruvate reductase B [K00090; EC 1.1.1.79, 1.1.1.81, 1.1.1.215]

[Compounds on the reference map, across all species]
Pyruvate; Acetyl-CoA; Acetate; Oxaloacetate; Succinate; Formate; Thiamin diphosphate; Phosphoenolpyruvate; Malonyl-CoA; Acetaldehyde; Fumarate; (S)-Malate; (S)-Lactate; Acetyl phosphate; (R)-Lactate; Acetoacetyl-CoA; (S)-Lactaldehyde; Ethanol; Methylglyoxal; (R)-Lactaldehyde; (R)-2-Hydroxybutane-1,2,4-tricarboxylate; (R)-2-Ethylmalate; alpha-Isopropylmalate; Acetylenedicarboxylate; (R)-S-Lactoylglutathione; 2-Hydroxyethylenedicarboxylate; 2-(alpha-Hydroxyethyl)thiamine diphosphate; Acetyl adenylate; 2-Propylmalate; Enzyme N6-(lipoyl)lysine; Enzyme N6-(dihydrolipoyl)lysine; [Dihydrolipoyllysine-residue acetyltransferase] S-acetyldihydrolipoyllysine

[Modules complete in this genome]
* Phosphate acetyltransferase-acetate kinase pathway, acetyl-CoA => acetate (M00579)
* CAM (Crassulacean acid metabolism), dark (M00168)
* Pyruvate oxidation, pyruvate => acetyl-CoA (M00307)

[Related pathways]
* Glycolysis / Gluconeogenesis; Citrate cycle (TCA cycle); Fatty acid biosynthesis; Alanine, aspartate and glutamate metabolism; Glycine, serine and threonine metabolism; Valine, leucine and isoleucine biosynthesis; Lysine biosynthesis; Glyoxylate and dicarboxylate metabolism; Propanoate metabolism; Butanoate metabolism; Nicotinate and nicotinamide metabolism
